Organism: Petunia inflata
Source: PlantRegMap
Method: promoter scan with the factor's binding motif, no further support

Genes with the motif in their promoter (601):
Peinf101Ctg11955250g00001, Peinf101Ctg13109472g00002, Peinf101Ctg13397682g00001, Peinf101Ctg13419992g00002, Peinf101Ctg13495778g00001, Peinf101Ctg13710931g00001, Peinf101Ctg13741687g00001, Peinf101Ctg13815735g00009, Peinf101Ctg13824208g00014, Peinf101Scf00001g02027, Peinf101Scf00001g17025, Peinf101Scf00001g26004, Peinf101Scf00007g05013, Peinf101Scf00007g05014, Peinf101Scf00013g12013, Peinf101Scf00019g10004, Peinf101Scf00022g03027, Peinf101Scf00022g05053, Peinf101Scf00030g04018, Peinf101Scf00032g12021, Peinf101Scf00034g01012, Peinf101Scf00036g12012, Peinf101Scf00044g02014, Peinf101Scf00044g05013, Peinf101Scf00044g16002,
Peinf101Scf00047g04037, Peinf101Scf00049g00006, Peinf101Scf00049g00020, Peinf101Scf00049g06004, Peinf101Scf00049g13032, Peinf101Scf00050g00006, Peinf101Scf00051g05028, Peinf101Scf00055g05018, Peinf101Scf00056g18034, Peinf101Scf00060g13017, Peinf101Scf00061g01020, Peinf101Scf00061g02026, Peinf101Scf00067g03008, Peinf101Scf00073g04027, Peinf101Scf00073g12004, Peinf101Scf00073g12018, Peinf101Scf00074g03004, Peinf101Scf00085g07013, Peinf101Scf00085t07001, Peinf101Scf00091g27011, Peinf101Scf00091t15007, Peinf101Scf00094g04010, Peinf101Scf00094g05016, Peinf101Scf00102g16023, Peinf101Scf00102g57001,
Peinf101Scf00107g08022, Peinf101Scf00116g06003, Peinf101Scf00120g10005, Peinf101Scf00120g15004, Peinf101Scf00121g02006, Peinf101Scf00121g09007, Peinf101Scf00121g11016, Peinf101Scf00132g10009, Peinf101Scf00142g12006, Peinf101Scf00144g01013, Peinf101Scf00146g07024, Peinf101Scf00146g11020, Peinf101Scf00146g17039, Peinf101Scf00148g00021, Peinf101Scf00148g02014, Peinf101Scf00149g00012, Peinf101Scf00150g07009, Peinf101Scf00150g08010, Peinf101Scf00152g02017, Peinf101Scf00156g13010, Peinf101Scf00159g09006, Peinf101Scf00159t10001, Peinf101Scf00166g15007, Peinf101Scf00170g05014, Peinf101Scf00170g06023,
Peinf101Scf00172g06008, Peinf101Scf00172g08024, Peinf101Scf00175g11019, Peinf101Scf00175g11020, Peinf101Scf00175g12010, Peinf101Scf00175g15001, Peinf101Scf00175g16026, Peinf101Scf00175t00001, Peinf101Scf00179g07010, Peinf101Scf00183g03014, Peinf101Scf00185t05001, Peinf101Scf00191g33010, Peinf101Scf00192g08013, Peinf101Scf00193g20001, Peinf101Scf00197g11012, Peinf101Scf00197g18011, Peinf101Scf00197g24013, Peinf101Scf00197g26013, Peinf101Scf00198g04018, Peinf101Scf00208g00014, Peinf101Scf00211g03005, Peinf101Scf00212g00016, Peinf101Scf00219g00014, Peinf101Scf00221g11016, Peinf101Scf00221g14018,
Peinf101Scf00221g16009, Peinf101Scf00226g02002, Peinf101Scf00226g02004, Peinf101Scf00229g02029, Peinf101Scf00229g17010, Peinf101Scf00230g02028, Peinf101Scf00231g01023, Peinf101Scf00231g07017, Peinf101Scf00231g08014, Peinf101Scf00231g09013, Peinf101Scf00234g13010, Peinf101Scf00236g21030, Peinf101Scf00237g00015, Peinf101Scf00237g01006, Peinf101Scf00239g15012, Peinf101Scf00241g03004, Peinf101Scf00244g07022, Peinf101Scf00248g01033, Peinf101Scf00249g10017, Peinf101Scf00251g17018, Peinf101Scf00251g20013, Peinf101Scf00251g21015, Peinf101Scf00254g04004, Peinf101Scf00255g07012, Peinf101Scf00255g11004,
Peinf101Scf00256g02025, Peinf101Scf00256g10005, Peinf101Scf00256g12025, Peinf101Scf00261g10004, Peinf101Scf00265g05024, Peinf101Scf00269g01010, Peinf101Scf00278g04022, Peinf101Scf00281g01013, Peinf101Scf00299g00011, Peinf101Scf00300g11006, Peinf101Scf00303g03016, Peinf101Scf00303g14010, Peinf101Scf00305g04012, Peinf101Scf00310g05012, Peinf101Scf00310t05002, Peinf101Scf00317g00013, Peinf101Scf00317g04026, Peinf101Scf00318g13012, Peinf101Scf00318g14007, Peinf101Scf00330g10035, Peinf101Scf00335g13003, Peinf101Scf00336g20013, Peinf101Scf00337g02006, Peinf101Scf00337g03023, Peinf101Scf00338g05005,
Peinf101Scf00339g05006, Peinf101Scf00342g02014, Peinf101Scf00357g10014, Peinf101Scf00359g01036, Peinf101Scf00359g03034, Peinf101Scf00359g05021, Peinf101Scf00362g09016, Peinf101Scf00364g10025, Peinf101Scf00367g00012, Peinf101Scf00371g03010, Peinf101Scf00384g07037, Peinf101Scf00386g00006, Peinf101Scf00386g03008, Peinf101Scf00395g05015, Peinf101Scf00400g05013, Peinf101Scf00405g09007, Peinf101Scf00408g00025, Peinf101Scf00413g09031, Peinf101Scf00421g27001, Peinf101Scf00423g06004, Peinf101Scf00423g12007, Peinf101Scf00427g04019, Peinf101Scf00434g06023, Peinf101Scf00436g02024, Peinf101Scf00437g08009,
Peinf101Scf00439g05016, Peinf101Scf00442t06001, Peinf101Scf00444g19019, Peinf101Scf00445g10023, Peinf101Scf00450g02015, Peinf101Scf00456g13007, Peinf101Scf00457g24006, Peinf101Scf00457g28014, Peinf101Scf00461g02025, Peinf101Scf00468g00014, Peinf101Scf00468g09010, Peinf101Scf00468g09014, Peinf101Scf00470g03011, Peinf101Scf00471g04019, Peinf101Scf00471g11020, Peinf101Scf00476g05019, Peinf101Scf00478g09010, Peinf101Scf00478g10014, Peinf101Scf00482g06040, Peinf101Scf00482g07025, Peinf101Scf00486g02011, Peinf101Scf00487g09023, Peinf101Scf00487g16023, Peinf101Scf00500g03003, Peinf101Scf00500g05005,
Peinf101Scf00506g10029, Peinf101Scf00506g11022, Peinf101Scf00517g00018, Peinf101Scf00525g01001, Peinf101Scf00529g02012, Peinf101Scf00536g15023, Peinf101Scf00544g02011, Peinf101Scf00545g06017, Peinf101Scf00553g00021, Peinf101Scf00554g03013, Peinf101Scf00555g03008, Peinf101Scf00557g00014, Peinf101Scf00559g19012, Peinf101Scf00565g10014, Peinf101Scf00567g00016, Peinf101Scf00567g04005, Peinf101Scf00567t06001, Peinf101Scf00567t06002, Peinf101Scf00575g02016, Peinf101Scf00577g09011, Peinf101Scf00578g01004, Peinf101Scf00578g02001, Peinf101Scf00584g00011, Peinf101Scf00590g01016, Peinf101Scf00590g33014,
Peinf101Scf00590g36005, Peinf101Scf00594g14032, Peinf101Scf00594g15024, Peinf101Scf00594g22003, Peinf101Scf00606g05031, Peinf101Scf00614g00014, Peinf101Scf00614g01013, Peinf101Scf00614g03016, Peinf101Scf00614g10018, Peinf101Scf00615g00013, Peinf101Scf00633g07029, Peinf101Scf00634g10019, Peinf101Scf00641g00011, Peinf101Scf00641g01028, Peinf101Scf00642g01008, Peinf101Scf00645g03004, Peinf101Scf00645g08001, Peinf101Scf00645t03001, Peinf101Scf00647g09010, Peinf101Scf00650g00011, Peinf101Scf00650g08021, Peinf101Scf00650g15004, Peinf101Scf00650g20040, Peinf101Scf00650g26027, Peinf101Scf00652g00017,
Peinf101Scf00655g11002, Peinf101Scf00659g00011, Peinf101Scf00661g00006, Peinf101Scf00665g08031, Peinf101Scf00665g13017, Peinf101Scf00665g19001, Peinf101Scf00665g19029, Peinf101Scf00670t09001, Peinf101Scf00674g06014, Peinf101Scf00677g09010, Peinf101Scf00677g11007, Peinf101Scf00686g02003, Peinf101Scf00688g11019, Peinf101Scf00692g02009, Peinf101Scf00694g01014, Peinf101Scf00705g01009, Peinf101Scf00708g01008, Peinf101Scf00713g13022, Peinf101Scf00719g01001, Peinf101Scf00721g04021, Peinf101Scf00723g06018, Peinf101Scf00728g04010, Peinf101Scf00728g05035, Peinf101Scf00738g02025, Peinf101Scf00746g02015,
Peinf101Scf00753g15018, Peinf101Scf00754g02015, Peinf101Scf00772g10009, Peinf101Scf00773g00017, Peinf101Scf00789g04023, Peinf101Scf00791g00022, Peinf101Scf00791g01019, Peinf101Scf00791g03023, Peinf101Scf00791g09026, Peinf101Scf00791g10027, Peinf101Scf00791g13046, Peinf101Scf00792g00015, Peinf101Scf00792g00022, Peinf101Scf00792g01016, Peinf101Scf00792g05034, Peinf101Scf00809g05021, Peinf101Scf00816g01008, Peinf101Scf00820g00032, Peinf101Scf00821g00012, Peinf101Scf00823g06007, Peinf101Scf00824g04007, Peinf101Scf00829t00002, Peinf101Scf00832g04016, Peinf101Scf00835g11035, Peinf101Scf00835g11039,
Peinf101Scf00847g01006, Peinf101Scf00861g03019, Peinf101Scf00868g00010, Peinf101Scf00871g02012, Peinf101Scf00872g01013, Peinf101Scf00872g05014, Peinf101Scf00873g00002, Peinf101Scf00876g12005, Peinf101Scf00876g13003, Peinf101Scf00882g02017, Peinf101Scf00887g03015, Peinf101Scf00887g05029, Peinf101Scf00888g01018, Peinf101Scf00889g02007, Peinf101Scf00889g02026, Peinf101Scf00889g11011, Peinf101Scf00889g14043, Peinf101Scf00889g18021, Peinf101Scf00896g05008, Peinf101Scf00906g10018, Peinf101Scf00914g07042, Peinf101Scf00914g07060, Peinf101Scf00920g02005, Peinf101Scf00923g00005, Peinf101Scf00930g14007,
Peinf101Scf00946g04003, Peinf101Scf00947g07009, Peinf101Scf00954g01014, Peinf101Scf00961g09023, Peinf101Scf00962g16024, Peinf101Scf00962g22044, Peinf101Scf00967g03002, Peinf101Scf00968g04018, Peinf101Scf00973g01014, Peinf101Scf00974g02015, Peinf101Scf00979g00024, Peinf101Scf00979g00025, Peinf101Scf00982g01004, Peinf101Scf00992g01015, Peinf101Scf01005g01011, Peinf101Scf01026g01009, Peinf101Scf01030g06010, Peinf101Scf01035g02024, Peinf101Scf01037g00012, Peinf101Scf01071g01022, Peinf101Scf01072g00015, Peinf101Scf01077g06017, Peinf101Scf01077g15027, Peinf101Scf01077g17031, Peinf101Scf01093g07008,
Peinf101Scf01097g05019, Peinf101Scf01107g00001, Peinf101Scf01117g02011, Peinf101Scf01118g04011, Peinf101Scf01126g02028, Peinf101Scf01142g01029, Peinf101Scf01142g07029, Peinf101Scf01142g10009, Peinf101Scf01151g00024, Peinf101Scf01154g03030, Peinf101Scf01155g04021, Peinf101Scf01163g01014, Peinf101Scf01164g04003, Peinf101Scf01164g04018, Peinf101Scf01164g09007, Peinf101Scf01166g07003, Peinf101Scf01170g00004, Peinf101Scf01171g00010, Peinf101Scf01180g03006, Peinf101Scf01180g08017, Peinf101Scf01192g01028, Peinf101Scf01192g07025, Peinf101Scf01192g09055, Peinf101Scf01201g01016, Peinf101Scf01226g00006,
Peinf101Scf01234g07002, Peinf101Scf01234g07003, Peinf101Scf01234g10055, Peinf101Scf01247g00004, Peinf101Scf01259g00010, Peinf101Scf01261g00003, Peinf101Scf01262g06018, Peinf101Scf01271g02033, Peinf101Scf01271g04030, Peinf101Scf01271g10035, Peinf101Scf01272g03032, Peinf101Scf01285g02013, Peinf101Scf01292g05007, Peinf101Scf01292g07031, Peinf101Scf01302g02003, Peinf101Scf01317g06019, Peinf101Scf01317g08004, Peinf101Scf01326g04019, Peinf101Scf01329g00018, Peinf101Scf01348g01022, Peinf101Scf01350g00007, Peinf101Scf01356g00033, Peinf101Scf01380g03024, Peinf101Scf01380g08043, Peinf101Scf01380g08048,
Peinf101Scf01389g02003, Peinf101Scf01393g06002, Peinf101Scf01401g00008, Peinf101Scf01402g01023, Peinf101Scf01416g05005, Peinf101Scf01436g02012, Peinf101Scf01436g03025, Peinf101Scf01436g07025, Peinf101Scf01468g09048, Peinf101Scf01482g01026, Peinf101Scf01482g14027, Peinf101Scf01484g00015, Peinf101Scf01518g00019, Peinf101Scf01520t00001, Peinf101Scf01538g02028, Peinf101Scf01556g00029, Peinf101Scf01556g01038, Peinf101Scf01556g03032, Peinf101Scf01556g07016, Peinf101Scf01556g08042, Peinf101Scf01632g03027, Peinf101Scf01633g04033, Peinf101Scf01633g11008, Peinf101Scf01633g11042, Peinf101Scf01648g06004,
Peinf101Scf01676g00022, Peinf101Scf01720g04002, Peinf101Scf01725g00033, Peinf101Scf01740g06016, Peinf101Scf01741g05005, Peinf101Scf01751g01014, Peinf101Scf01768g00035, Peinf101Scf01775g02040, Peinf101Scf01775g10041, Peinf101Scf01775g10050, Peinf101Scf01776g01002, Peinf101Scf01776g01011, Peinf101Scf01817g00020, Peinf101Scf01820g01005, Peinf101Scf01844g00011, Peinf101Scf01844g09035, Peinf101Scf01850g00016, Peinf101Scf01853g05008, Peinf101Scf01853g05021, Peinf101Scf01857g01001, Peinf101Scf01913g00013, Peinf101Scf01941t00001, Peinf101Scf01961g00032, Peinf101Scf01964g01039, Peinf101Scf01982g05016,
Peinf101Scf02008g02036, Peinf101Scf02008g03001, Peinf101Scf02008g03008, Peinf101Scf02046g00012, Peinf101Scf02063g00011, Peinf101Scf02089g02033, Peinf101Scf02092g00021, Peinf101Scf02093g03016, Peinf101Scf02093g03019, Peinf101Scf02093g04013, Peinf101Scf02093g04014, Peinf101Scf02135g00004, Peinf101Scf02138g03032, Peinf101Scf02138g03034, Peinf101Scf02141g00036, Peinf101Scf02142g00019, Peinf101Scf02148g01012, Peinf101Scf02178g00005, Peinf101Scf02215g01012, Peinf101Scf02217g00002, Peinf101Scf02251g01012, Peinf101Scf02256g00008, Peinf101Scf02259g00015, Peinf101Scf02272g00034, Peinf101Scf02279g03024,
Peinf101Scf02279g04043, Peinf101Scf02288g05013, Peinf101Scf02312g01036, Peinf101Scf02312g01041, Peinf101Scf02312g04061, Peinf101Scf02312t03001, Peinf101Scf02318g03043, Peinf101Scf02318g10034, Peinf101Scf02326g01026, Peinf101Scf02337g00005, Peinf101Scf02339g03009, Peinf101Scf02339g09017, Peinf101Scf02361g01020, Peinf101Scf02365g00045, Peinf101Scf02382g02042, Peinf101Scf02382g02043, Peinf101Scf02382g05059, Peinf101Scf02382g06031, Peinf101Scf02382g07040, Peinf101Scf02475g00014, Peinf101Scf02481g00049, Peinf101Scf02495g00022, Peinf101Scf02496g00005, Peinf101Scf02502g02031, Peinf101Scf02516g00002,
Peinf101Scf02573g02023, Peinf101Scf02582g00023, Peinf101Scf02599g00006, Peinf101Scf02599g00010, Peinf101Scf02613g01007, Peinf101Scf02618g02015, Peinf101Scf02621t01001, Peinf101Scf02627g00008, Peinf101Scf02631g04008, Peinf101Scf02637g00007, Peinf101Scf02661g01011, Peinf101Scf02685g02021, Peinf101Scf02687g00034, Peinf101Scf02695g01003, Peinf101Scf02695g02046, Peinf101Scf02707g00022, Peinf101Scf02710g00015, Peinf101Scf02737g00014, Peinf101Scf02757g01035, Peinf101Scf02757g01039, Peinf101Scf02764g00028, Peinf101Scf02768g00025, Peinf101Scf02774g01024, Peinf101Scf02872g01031, Peinf101Scf02877g00033,
Peinf101Scf02918g01029, Peinf101Scf02920g01027, Peinf101Scf02980g00010, Peinf101Scf03039g06039, Peinf101Scf03074g00065, Peinf101Scf03074g00067, Peinf101Scf03145g01008, Peinf101Scf03151g00009, Peinf101Scf03171g00030, Peinf101Scf03171g04018, Peinf101Scf03171g04045, Peinf101Scf03187g02032, Peinf101Scf03307g00041, Peinf101Scf03311g00024, Peinf101Scf03399g00014, Peinf101Scf03430g00008, Peinf101Scf03438g00027, Peinf101Scf03443g01033, Peinf101Scf03456g00016, Peinf101Scf03538g01019, Peinf101Scf03539g00035, Peinf101Scf03555g01009, Peinf101Scf03622g00013, Peinf101Scf03679g00020, Peinf101Scf03679g05064,
Peinf101Scf03679t03001, Peinf101Scf03683g01022, Peinf101Scf03731g00033, Peinf101Scf03734g00005, Peinf101Scf03744g00009, Peinf101Scf03917g00011, Peinf101Scf04006t00001, Peinf101Scf04019g00006, Peinf101Scf04025g00033, Peinf101Scf04218g01020, Peinf101Scf04235g00012, Peinf101Scf04235g00028, Peinf101Scf04259g00012, Peinf101Scf04294g00010, Peinf101Scf04356g00026, Peinf101Scf04403g01009, Peinf101Scf04431g00006, Peinf101Scf04545g00009, Peinf101Scf04680g00010, Peinf101Scf04863g00017, Peinf101Scf04890g00019, Peinf101Scf04898g00007, Peinf101Scf05015g00022, Peinf101Scf05095g00023, Peinf101Scf05157g00017,
Peinf101Scf05229g00005, Peinf101Scf05251g00015, Peinf101Scf05577g00048, Peinf101Scf05592g00005, Peinf101Scf05875g00008, Peinf101Scf06396g00015, Peinf101Scf06527g00027, Peinf101Scf07209g00002, Peinf101Scf07858g00004, Peinf101Scf08176g00018, Peinf101Scf08468g00004, Peinf101Scf08825g00006, Peinf101Scf09940g00003, Peinf101Scf10576t00001, Peinf101Scf10936g00002, Peinf101Scf11273g00021, Peinf101Scf11273g00024, Peinf101Scf11384t00001, Peinf101Scf11679g00004, Peinf101Scf11821g00014, Peinf101Scf12268g00001, Peinf101Scf14022g00001, Peinf101Scf16896g00002, Peinf101Scf19518g00004, Peinf101Scf19551g00004,
Peinf101Scf20185g00002

Regulon: Peinf101Scf04403g03081 targets
